One subsystem of Aeromonas_bestiarum_S19_bc19_testmultiplegenomes (TheMEMOLab/SalmonMicrobialGenomeAtlas_SMGA), a genome-scale metabolic model of Aeromonas bestiarum: 8 reactions and 14 genes.

reaction | equation | compartment | EC | gene rule | PMID
Acetoacetyl Coenzyme A:Acetate Coa-Transferase | Acetoacetate + ATP + CoA → Acetoacetyl-CoA + AMP + Diphosphate | cytosol | 6.2.1.16 | (Aeromonas_bestiarum_S19_bc19__testmultiplegenomes.RAST.CDS.1000 or Aeromonas_bestiarum_S19_bc19__testmultiplegenomes.RAST.CDS.613 or Aeromonas_bestiarum_S19_bc19__testmultiplegenomes.RAST.CDS.4313 or Aeromonas_bestiarum_S19_bc19__testmultiplegenomes.RAST.CDS.779 or Aeromonas_bestiarum_S19_bc19__testmultiplegenomes.RAST.CDS.4221) or Aeromonas_bestiarum_S19_bc19__testmultiplegenomes.RAST.CDS.1630 | -
Acylyl-CoA reductase | H+ + NADPH + acryloyl-CoA(4-) ⇌ NADP+ + Propanoyl-CoA | cytosol | - | Aeromonas_bestiarum_S19_bc19__testmultiplegenomes.RAST.CDS.1833 | -
2-Methylcitrate Synthase | H2O + Oxaloacetate + Propanoyl-CoA → 2-methylcitrate(3-) + CoA + H+ | cytosol | 2.3.3.5 | Aeromonas_bestiarum_S19_bc19__testmultiplegenomes.RAST.CDS.4085 | -
2-methylcitrate dehydratase | 2-methylcitrate(3-) → (Z)-but-2-ene-1,2,3-tricarboxylate + H2O | cytosol | 4.2.1.79 | Aeromonas_bestiarum_S19_bc19__testmultiplegenomes.RAST.CDS.4083 | -
2-Methylisocitrate Dehydratase | (Z)-but-2-ene-1,2,3-tricarboxylate + H2O ⇌ (2S,3R)-3-hydroxybutane-1,2,3-tricarboxylate | cytosol | 4.2.1.99 | Aeromonas_bestiarum_S19_bc19__testmultiplegenomes.RAST.CDS.1226 | -
methylisocitrate lyase | (2S,3R)-3-hydroxybutane-1,2,3-tricarboxylate ⇌ Pyruvate + Succinate | cytosol | 4.1.3.30 | Aeromonas_bestiarum_S19_bc19__testmultiplegenomes.RAST.CDS.4086 | -
Phosphate acetyltransferase | phosphate + Propanoyl-CoA → CoA + Propanoyl phosphate | cytosol | 2.3.1.222, 2.3.1.8 | Aeromonas_bestiarum_S19_bc19__testmultiplegenomes.RAST.CDS.826 | -
2-Oxobutanoate formate lyase | 2-Oxobutanoate + CoA → Formate + Propanoyl-CoA | cytosol | 2.3.1, 2.3.1.54 | Aeromonas_bestiarum_S19_bc19__testmultiplegenomes.RAST.CDS.3377 or Aeromonas_bestiarum_S19_bc19__testmultiplegenomes.RAST.CDS.3716 | -

Subsystem: Propanoate metabolism